# Teichoic acid biosynthesis - Actinobacteria bacterium
KEGG pathway abai00552
Organism: Actinobacteria bacterium (Prokaryotes > Bacteria > Actinomycetota > unclassified Actinomycetes)
Derived from the reference map by orthology, which does not show that the pathway is active here.
Only part of this genome's gene assignments is listed here.
Class: Metabolism > Glycan biosynthesis and metabolism

[Reactions]
di-trans,poly-cis-Undecaprenyl diphosphate => di-trans,poly-cis-Undecaprenyl phosphate. di-trans,poly-cis-Undecaprenyl diphosphate + H2O <=> di-trans,poly-cis-Undecaprenyl phosphate + Orthophosphate (R05627, EC 3.6.1.27). Catalysed by undecaprenyl-diphosphatase: IMCC26256_11309.
UDP-N-acetyl-D-glucosamine + di-trans,poly-cis-Undecaprenyl phosphate => N-Acetyl-alpha-D-glucosaminyl-diphospho-ditrans,octacis-undecaprenol. UDP-N-acetyl-D-glucosamine + di-trans,poly-cis-Undecaprenyl phosphate <=> N-Acetyl-alpha-D-glucosaminyl-diphospho-ditrans,octacis-undecaprenol + UMP (R12859, EC 2.7.8.33). Catalysed by UDP-GlcNAc:undecaprenyl-phosphate/decaprenyl-phosphate GlcNAc-1-phosphate transferase: IMCC26256_111688, IMCC26256_112126.
